Tricarboxylic acid cycle in Gordonia alkanivorans CGMCC 6845

Class: Carbohydrate metabolism. Proteins placed by automatic annotation (unreviewed entries).

Sub-pathway: succinyl-CoA from 2-oxoglutarate (dehydrogenase route)
Step 1 of 1: dihydrolipoyllysine-residue succinyltransferase (EC 2.3.1.61); oxoglutarate dehydrogenase (succinyl-transferring) (EC 1.2.4.2). Genes: kgd (V525_01975, W9DH68)
  N(6)-[(R)-dihydrolipoyl]-L-lysyl-[protein] + succinyl-CoA = N(6)-[(R)-S(8)-succinyldihydrolipoyl]-L-lysyl-[protein] + CoA [RHEA:15213]
  N(6)-[(R)-lipoyl]-L-lysyl-[protein] + 2-oxoglutarate + H(+) = N(6)-[(R)-S(8)-succinyldihydrolipoyl]-L-lysyl-[protein] + CO2 [RHEA:12188]

Sub-pathway: succinate from succinyl-CoA (ligase route)
Step 1 of 1: succinate--CoA ligase (ADP-forming) (EC 6.2.1.5); succinate--CoA ligase (GDP-forming) (EC 6.2.1.4). Genes: sucC (V525_10485, W9DEP6), sucD (V525_10480, W9DJV1)
  succinate + ATP + CoA = succinyl-CoA + ADP + phosphate [RHEA:17661]
  GTP + succinate + CoA = succinyl-CoA + GDP + phosphate [RHEA:22120]

Sub-pathway: fumarate from succinate (eukaryal route)
Step 1 of 1: succinate dehydrogenase (EC 1.3.5.1). Genes: V525_01445 (W9DMN8)
  a quinone + succinate = fumarate + a quinol [RHEA:40523]

Sub-pathway: (S)-malate from fumarate
Step 1 of 1: fumarate hydratase (EC 4.2.1.2). Genes: fumC (V525_00925, W9DGK3)
  (S)-malate = fumarate + H2O [RHEA:12460]

Sub-pathway: oxaloacetate from (S)-malate (quinone route)
Step 1 of 1: malate dehydrogenase (quinone) (EC 1.1.5.4). Genes: mqo (V525_05390, W9DHI8)
  (S)-malate + a quinone = a quinol + oxaloacetate [RHEA:46012]

Sub-pathway: isocitrate from oxaloacetate
Step 1 of 2: citrate synthase (unknown stereospecificity) (EC 2.3.3.16); citrate (Si)-synthase (EC 2.3.3.1). Genes: gltA (V525_07550, W9DK87)
  oxaloacetate + acetyl-CoA + H2O = citrate + CoA + H(+) [RHEA:16845]
Step 2 of 2: aconitate hydratase (EC 4.2.1.3); 2-methylisocitrate dehydratase (EC 4.2.1.99). Genes: V525_13295 (W9DDA7)
  citrate = D-threo-isocitrate [RHEA:10336]
  (2S,3R)-3-hydroxybutane-1,2,3-tricarboxylate = 2-methyl-cis-aconitate + H2O [RHEA:17941]

Not placed at a step:
Other members. Genes: V525_07495 (W9DK82)
